MapMan bin: Protein translocation > nucleus > nucleocytoplasmic transport > cargo receptor activities > export karyopherin (XPO3/XPOT)
Species: Cenchrus purpureus
Database: MapMan bin assignment (PLAZA 5.0)
Identifier: 23.5.1.2.11
Parent bin: Protein translocation > nucleus > nucleocytoplasmic transport > cargo receptor activities

Genes assigned to this bin (2):
- GWHGAORA049536
- GWHGAORA064012
